PpGpp biosynthesis in Solilutibacter silvestris

Class: Purine metabolism. Proteins placed by automatic annotation (unreviewed entries).

Sub-pathway: ppGpp from GDP
Step 1 of 1: guanosine-3',5'-bis(diphosphate) 3'-diphosphatase (EC 3.1.7.2). Genes: Lysil_0015 (A0A2K1Q016)
  guanosine 3',5'-bis(diphosphate) + H2O = GDP + diphosphate + H(+) [RHEA:14253]
